A KEGG organism pathway
Organism: Leishmania sp. Namibia (Eukaryotes > Protists > Euglenozoa > Kinetoplasts)
Projected from a reference pathway through KEGG orthologs, so not all of it need apply to this organism.

Reaction sequence 1 (genes listed for only part of it)
(1) 1-Phosphatidyl-D-myo-inositol => 1-Phosphatidyl-1D-myo-inositol 4-phosphate. ATP + 1-Phosphatidyl-D-myo-inositol <=> ADP + 1-Phosphatidyl-1D-myo-inositol 4-phosphate (R03361, EC 2.7.1.67). Catalysed by phosphatidylinositol 4-kinase A: JIQ42_03829 (94187498); phosphatidylinositol 4-kinase B: JIQ42_01692 (94185429).
(2) 1-Phosphatidyl-1D-myo-inositol 4-phosphate => 1-Phosphatidyl-D-myo-inositol 4,5-bisphosphate. ATP + 1-Phosphatidyl-1D-myo-inositol 4-phosphate <=> ADP + 1-Phosphatidyl-D-myo-inositol 4,5-bisphosphate (R03469, EC 2.7.1.68). Catalysed by 1-phosphatidylinositol-4-phosphate 5-kinase: JIQ42_01644 (94185381).
(3) 1-Phosphatidyl-D-myo-inositol 4,5-bisphosphate => D-myo-Inositol 1,4,5-trisphosphate. 1-Phosphatidyl-D-myo-inositol 4,5-bisphosphate + H2O <=> D-myo-Inositol 1,4,5-trisphosphate + 1,2-Diacyl-sn-glycerol (R03435, EC 3.1.4.11). Catalysed by phosphatidylinositol phospholipase C, delta: JIQ42_03582 (94187258).
(4) D-myo-Inositol 1,4,5-trisphosphate => 1D-myo-Inositol 1,3,4,5-tetrakisphosphate. Reaction R03433. No gene is listed for this step.

Reaction sequence 2 (genes listed for only part of it)
(1) 1D-myo-Inositol 1,3,4,5-tetrakisphosphate => 1D-myo-Inositol 1,3,4-trisphosphate. 1D-myo-Inositol 1,3,4,5-tetrakisphosphate + H2O <=> 1D-myo-Inositol 1,3,4-trisphosphate + Orthophosphate (R03430, EC 3.1.3.56). Catalysed by inositol polyphosphate 5-phosphatase INPP5A: JIQ42_06759 (94190360).
(2) 1D-myo-Inositol 1,3,4-trisphosphate => D-myo-Inositol 3,4-bisphosphate. Reaction R03427. No gene is listed for this step.
(3) D-myo-Inositol 3,4-bisphosphate => 1D-myo-Inositol 3-phosphate. Reaction R04372. No gene is listed for this step.
(4) 1D-myo-Inositol 3-phosphate => myo-Inositol. 1D-myo-Inositol 3-phosphate + H2O <=> myo-Inositol + Orthophosphate (R01187, EC 3.1.3.25). Catalysed by myo-inositol-1(or 4)-monophosphatase: JIQ42_07401 (94190986).

Further reactions
  1-Phosphatidyl-D-myo-inositol => Inositol 1-phosphate. 1-Phosphatidyl-D-myo-inositol + H2O <=> Inositol 1-phosphate + 1,2-Diacyl-sn-glycerol (R03332, EC 3.1.4.11). Catalysed by phosphatidylinositol phospholipase C, delta: JIQ42_03582.
  Inositol 1-phosphate => myo-Inositol. Inositol 1-phosphate + H2O <=> myo-Inositol + Orthophosphate (R01185, EC 3.1.3.25). Catalysed by myo-inositol-1(or 4)-monophosphatase: JIQ42_07401.
  Glycerone phosphate => D-Glyceraldehyde 3-phosphate. D-Glyceraldehyde 3-phosphate <=> Glycerone phosphate (R01015, EC 5.3.1.1). Catalysed by triosephosphate isomerase (TIM): JIQ42_04753 (94188404).
  myo-Inositol => 1-Phosphatidyl-D-myo-inositol. CDP-diacylglycerol + myo-Inositol <=> CMP + 1-Phosphatidyl-D-myo-inositol (R01802, EC 2.7.8.11). Catalysed by CDP-diacylglycerol--inositol 3-phosphatidyltransferase: JIQ42_05178 (94188817).
  1-Phosphatidyl-D-myo-inositol => 1-Phosphatidyl-1D-myo-inositol 3-phosphate. ATP + 1-Phosphatidyl-D-myo-inositol <=> ADP + 1-Phosphatidyl-1D-myo-inositol 3-phosphate (R03362, EC 2.7.1.137). Catalysed by phosphatidylinositol 3-kinase: JIQ42_04879 (94188527), JIQ42_05736 (94189358).
  1-Phosphatidyl-D-myo-inositol 4,5-bisphosphate => 1-Phosphatidyl-1D-myo-inositol 4-phosphate. 1-Phosphatidyl-D-myo-inositol 4,5-bisphosphate + H2O <=> 1-Phosphatidyl-1D-myo-inositol 4-phosphate + Orthophosphate (R04404, EC 3.1.3.36). Catalysed by inositol polyphosphate 5-phosphatase INPP5B/F: JIQ42_06481 (94190090).
  1-Phosphatidyl-D-myo-inositol 4,5-bisphosphate => Phosphatidylinositol-3,4,5-trisphosphate. ATP + 1-Phosphatidyl-D-myo-inositol 4,5-bisphosphate <=> ADP + Phosphatidylinositol-3,4,5-trisphosphate (R04545, EC 2.7.1.153). Catalysed by phosphatidylinositol-4,5-bisphosphate 3-kinase catalytic subunit alpha/beta/delta: JIQ42_04232 (94187895).
  Phosphatidylinositol-3,4,5-trisphosphate => 1-Phosphatidyl-1D-myo-inositol 3,4-bisphosphate. Phosphatidylinositol-3,4,5-trisphosphate + H2O <=> 1-Phosphatidyl-1D-myo-inositol 3,4-bisphosphate + Orthophosphate (R09827, EC 3.1.3.36). Catalysed by inositol polyphosphate 5-phosphatase INPP5B/F: JIQ42_06481.
  D-myo-Inositol 1,4,5-trisphosphate => 1D-myo-Inositol 1,4-bisphosphate. D-myo-Inositol 1,4,5-trisphosphate + H2O <=> 1D-myo-Inositol 1,4-bisphosphate + Orthophosphate (R03394, EC 3.1.3.56). Catalysed by inositol polyphosphate 5-phosphatase INPP5A: JIQ42_06759.
  myo-Inositol 4-phosphate => myo-Inositol. myo-Inositol 4-phosphate + H2O <=> myo-Inositol + Orthophosphate (R01186, EC 3.1.3.25). Catalysed by myo-inositol-1(or 4)-monophosphatase: JIQ42_07401.
  1-Diphosinositol pentakisphosphate => 1D-myo-Inositol 1,5-bis(diphosphate) 2,3,4,6-tetrakisphosphate. ATP + 1-Diphosinositol pentakisphosphate <=> ADP + 1D-myo-Inositol 1,5-bis(diphosphate) 2,3,4,6-tetrakisphosphate (R10548, EC 2.7.4.21). Catalysed by inositol-hexakisphosphate 5-kinase: JIQ42_04268 (94187929).
  Phytic acid => 5-PP-InsP5. ATP + Phytic acid <=> ADP + 5-PP-InsP5 (R09087, EC 2.7.4.21). Catalysed by inositol-hexakisphosphate 5-kinase: JIQ42_04268.
  D-Glucose 6-phosphate <=> 1D-myo-Inositol 3-phosphate (R07324, EC 5.5.1.4). Catalysed by myo-inositol-1-phosphate synthase: JIQ42_04380 (94188039).

This pathway is Inositol phosphate metabolism - Leishmania sp. Namibia.
KEGG pathway lein00562
Class: Metabolism > Carbohydrate metabolism
